Polyprenyl Metabolism in Acidovorax avenae subsp avenae ATCC 19860
Subsystem of EMBL GEMs Acidovorax avenae subsp avenae ATCC 19860, a genome-scale metabolic model of Acidovorax avenae subsp avenae ATCC 19860. It holds 3 reactions and 2 genes.
The model file names no subsystems; reactions are grouped by the subsystem or pathway that their identifiers have in BiGG, VMH, KEGG or MetaCyc, so a group may be only a fragment of its pathway.

1. Decaprenyl synthase (DPPS), EC 2.5.1.91
   Farnesyl diphosphate + 7 Isopentenyl diphosphate -> 7 Diphosphate + All trans Decaprenyl diphosphate  (cytosol)
   Genes: WP_081463121.1

2. Undecaprenyl-diphosphate synthase (UDPDPS)
   Isopentenyl diphosphate + All trans Decaprenyl diphosphate -> Diphosphate + Undecaprenyl diphosphate  (cytosol)
   Genes: WP_081463121.1

3. 2C-methyl-D-erythritol 2,4 cyclodiphosphate dehydratase (MECDPDH)
   2-C-methyl-D-erythritol 2,4-cyclodiphosphate + H+ -> 1-hydroxy-2-methyl-2-(E)-butenyl 4-diphosphate + H2O  (cytosol)
   Genes: WP_013593910.1